Other Amino Acid Metabolism in Calothrix rhizosoleniae SC01
Subsystem of EMBL GEMs Calothrix rhizosoleniae SC01, a genome-scale metabolic model of Calothrix rhizosoleniae SC01. It holds 3 reactions and 1 gene.
The model file names no subsystems; reactions are grouped by the subsystem or pathway that their identifiers have in BiGG, VMH, KEGG or MetaCyc, so a group may be only a fragment of its pathway.

- Choline + NAD+ -> Betaine aldehyde + H+ + NADH in the cytosol. Choline dehydrogenase (EC 1.1.1.1), no gene assigned.
- D-Alanine + H2O + O2 -> Hydrogen peroxide + Ammonium + Pyruvate in the cytosol. D amino acid oxidase (EC 1.4.3.3), encoded by WP_088242576.1.
- L-Alanine + Reduced glutathione -> Cys-Gly + 5 L Glutamyl L alanine in the cytosol. G glutamyltransferase (EC 2.3.2.2), no gene assigned.